# Lipid metabolism > glycerolipid biosynthesis > phosphatidylglycerol > phosphatidylglycerophosphate phosphatase (PTPMT)

Organism: Arabidopsis thaliana
Source: MapMan bin assignment (PLAZA 5.0)

Genes assigned to this bin (2):
- AT2G35680 (Phosphotyrosine protein phosphatases superfamily protein)
- AT5G56610 (Phosphotyrosine protein phosphatases superfamily protein)

Identifier: 5.2.7.4
Parent bin: Lipid metabolism > glycerolipid biosynthesis > phosphatidylglycerol
